UMP biosynthesis via salvage pathway in Myotis davidii

Class: Pyrimidine metabolism. Proteins placed by automatic annotation (unreviewed entries).

Sub-pathway: UMP from uridine
Step 1 of 1: uridine/cytidine kinase (EC 2.7.1.48). Genes: MDA_GLEAN10009519 (L5LJJ9), MDA_GLEAN10011205 (L5MHZ9)
  uridine + ATP = UMP + ADP + H(+) [RHEA:16825]
  cytidine + ATP = CMP + ADP + H(+) [RHEA:24674]
